MapMan bin: Multi-process regulation > Programmed Cell Death (PCD) system > CPR5-CKI signalling pathway > cyclin-dependent kinase inhibitor (SIM)
Species: Fragaria vesca
Database: MapMan bin assignment (PLAZA 5.0)
Identifier: 27.2.9.2
Parent bin: Multi-process regulation > Programmed Cell Death (PCD) system > CPR5-CKI signalling pathway

Genes assigned to this bin (2):
- FvH4_3g30440
- FvH4_7g06790
